One subsystem of 2799636.3 (emmamglass/ProbioticsAndWomensHealth), a genome-scale metabolic model of Catonella massiliensis: 13 reactions and 12 genes.
The model file names no subsystems; reactions are grouped by the subsystem or pathway that their identifiers have in BiGG, VMH, KEGG or MetaCyc, so a group may be only a fragment of its pathway.
Identifiers like acac:EYQ97_00285 are KEGG genes, often of other species, which seem to stand in for this genome's matching genes.

- 4--cytidine5-diphospho-2-C-methyl-D-erythritol + ATP <=> 2-phospho-4--cytidine5-diphospho-2-C-methyl-D-erythritol + ADP + H+ in the cytosol. Cdp-Me Kinase (EC 2.7.1.148), encoded by acac:EYQ97_00285.
- 2-C-methyl-D-erythritol4-phosphate + NADP <=> 1-deoxy-D-xylulose5-phosphate + NADPH + H+ in the cytosol. 1-Deoxy-D-xylulose-5-phosphate isomeroreductase (EC 1.1.1.267), encoded by cbol:CGC65_16155.
- 2-C-methyl-D-erythritol2-4-cyclodiphosphate + CMP => 2-phospho-4--cytidine5-diphospho-2-C-methyl-D-erythritol in the cytosol. 2-C-methyl-D-erythritol 2,4-cyclodiphosphate synthase (EC 4.6.1.12), encoded by bpro:PMF13cell1_02713.
- Mevalonic acid + 2 NAD + CoA <=> HMG-CoA + 2 NADH + 2 H+ in the cytosol. Hydroxymethylglutaryl-Coa Reductase (EC 1.1.1.88), encoded by lgo:JCM16774_1627.
- 2 H+ + 2-C-methyl-D-erythritol2-4-cyclodiphosphate + 2 Reducedferredoxin <=> H2O + 1-Hydroxy-2-methyl-2-butenyl 4-diphosphate + 2 Oxidizedferredoxin in the cytosol. (E)-4-hydroxy-3-methylbut-2-en-1-yl-diphosphate:oxidized ferredoxin (EC 1.17.7.1), encoded by cbol:CGC65_16145.
- 1-Hydroxy-2-methyl-2-butenyl 4-diphosphate + NADH + H+ => H2O + NAD + DMAPP in the cytosol. (E)-4-hydroxy-3-methylbut-2-en-1-yl diphosphate reductase (EC 1.17.1.2), encoded by sth:STH1670 or piv:NCTC13079_00754.
- Isopentenyldiphosphate <=> DMAPP in the cytosol. Isopentenylpyrophosphate Isomerase (EC 5.3.3.2), encoded by piv:NCTC13079_01562.
- Isopentenyldiphosphate + DMAPP => PPi + H+ + Geranyldiphosphate in the cytosol. (2E,6E)-farnesyl diphosphate synthetase (EC 2.5.1.1), encoded by hsd:SD1D_1725.
- Geranyldiphosphate + Isopentenyldiphosphate => PPi + H+ + Farnesyldiphosphate in the cytosol. (2E,6E)-farnesyl diphosphate synthase (EC 2.5.1.10), encoded by hsd:SD1D_1725.
- Farnesyldiphosphate + 4 Isopentenyldiphosphate => all-trans-Heptaprenyl diphosphate + 4 PPi + 4 H+ in the cytosol. Heppp Synthase (EC 2.5.1.30), encoded by anr:Ana3638_03935 or sth:STH903.
- Isopentenyldiphosphate + Farnesyldiphosphate => Geranylgeranyl diphosphate + PPi + H+ in the cytosol. Trans,Trans-Farnesyl-Diphosphate:Isopentenyl-Diphosphate Farnesyltranstransferase (EC 2.5.1.29), encoded by hsd:SD1D_1725.
- NADPH + H+ + 1-Hydroxy-2-methyl-2-butenyl 4-diphosphate => H2O + NADP + Isopentenyldiphosphate in the cytosol. (E)-4-hydroxy-3-methylbut-2-en-1-yl diphosphate reductase (EC 1.17.1.2), encoded by sth:STH1670 or piv:NCTC13079_00754.
- trans,trans,cis-Geranylgeranyl diphosphate + 7 Isopentenyldiphosphate => Bactoprenyl diphosphate + 7 PPi + 7 H+ in the cytosol. Di-Trans,Poly-Cis-Decaprenyl-Diphosphate:Isopentenyl-Diphosphate (EC 2.5.1.31), encoded by anr:Ana3638_18165.

Genes: piv:NCTC13079_01562, anr:Ana3638_03935, sth:STH903, sth:STH1670, piv:NCTC13079_00754, acac:EYQ97_00285, anr:Ana3638_18165, cbol:CGC65_16155, bpro:PMF13cell1_02713, hsd:SD1D_1725, lgo:JCM16774_1627, cbol:CGC65_16145

Subsystem: Terpenoid backbone biosynthesis